# External stimuli response > pathogen > defense mechanisms > systemic acquired resistance (SAR) > pipecolic acid metabolism

Organism: Musa acuminata
Source: MapMan bin assignment (PLAZA 5.0)

External stimuli response > pathogen > defense mechanisms > systemic acquired resistance (SAR) > pipecolic acid metabolism > cyclodeaminase (SARD4) (1):
Ma11_g01480

External stimuli response > pathogen > defense mechanisms > systemic acquired resistance (SAR) > pipecolic acid metabolism > pipecolate N-hydroxylase (FMO1) (3):
Ma02_g23690, Ma03_g01890, Ma06_g13220

External stimuli response > pathogen > defense mechanisms > systemic acquired resistance (SAR) > pipecolic acid metabolism > pipecolate oxidase (SOX) (1):
Ma04_g09550

Identifier: 26.9.3.1.5
Parent bin: External stimuli response > pathogen > defense mechanisms > systemic acquired resistance (SAR)
Child terms with annotated genes: External stimuli response > pathogen > defense mechanisms > systemic acquired resistance (SAR) > pipecolic acid metabolism > cyclodeaminase (SARD4) (1); External stimuli response > pathogen > defense mechanisms > systemic acquired resistance (SAR) > pipecolic acid metabolism > pipecolate N-hydroxylase (FMO1) (3); External stimuli response > pathogen > defense mechanisms > systemic acquired resistance (SAR) > pipecolic acid metabolism > pipecolate oxidase (SOX) (1)
